Gut microbiome atlas model msp_1600: Butanoate metabolism
Organism: unclassified Porphyromonas (metagenomic species pangenome msp_1600)
6 reactions.
The model file names no subsystems; reactions are grouped by the subsystem or pathway that their identifiers have in BiGG, VMH, KEGG or MetaCyc, so a group may be only a fragment of its pathway.

1. butyraldehyde:NAD+ oxidoreductase (CoA-acetylating) (rxn00869), EC 1.2.1.10, 1.2.1.57
   NAD + CoA + Butanal => NADH + H+ + Butyryl-CoA  (cytosol)

2. Butanoyl-CoA:acetate CoA-transferase (rxn00875), EC 2.8.3.8
   Acetate + Butyryl-CoA => Acetyl-CoA + Butyrate  (cytosol)

3. acetyl-CoA: 4-hydroxybutanoate CoA transferase (rxn03641), EC 2.8.3.-
   Acetyl-CoA + 4-Hydroxybutanoate <=> Acetate + 4-Hydroxybutyryl-CoA  (cytosol)

4. 4-hydroxybutyryl-CoA dehydratase (rxn03642), EC 4.2.1.120
   4-Hydroxybutyryl-CoA <=> H2O + 3-Butenoyl-CoA  (cytosol)

5. Vinylacetyl-CoA delta3-delta2-isomerase (rxn02171), EC 5.3.3.3
   3-Butenoyl-CoA <=> Crotonyl-CoA  (cytosol)

6. 4-Hydroxybutanoate:NAD+ oxidoreductase (rxn01201), EC 1.1.1.61
   NADH + H+ + 4-Oxobutanoate => NAD + 4-Hydroxybutanoate  (cytosol)